A KEGG organism pathway
Organism: Enterobacter mori (Prokaryotes > Bacteria > Enterobacteria > Enterobacter)
Projected from a reference pathway through KEGG orthologs, so not all of it need apply to this organism.

## Reaction sequence 1
1. 5-Phospho-alpha-D-ribose 1-diphosphate + L-Glutamine => 5-Phosphoribosylamine. 5-Phosphoribosylamine + Diphosphate + L-Glutamate <=> L-Glutamine + 5-Phospho-alpha-D-ribose 1-diphosphate + H2O (R01072, EC 2.4.2.14). Catalysed by amidophosphoribosyltransferase: purF (L6Y89_15320).
2. 5-Phosphoribosylamine => 5'-Phosphoribosylglycinamide. ATP + 5-Phosphoribosylamine + Glycine <=> ADP + Orthophosphate + 5'-Phosphoribosylglycinamide (R04144, EC 6.3.4.13). Catalysed by phosphoribosylamine---glycine ligase: purD (L6Y89_01175).
3. 5'-Phosphoribosylglycinamide => 5'-Phosphoribosyl-N-formylglycinamide. 10-Formyltetrahydrofolate + 5'-Phosphoribosylglycinamide <=> Tetrahydrofolate + 5'-Phosphoribosyl-N-formylglycinamide (R04325, EC 2.1.2.2). Catalysed by phosphoribosylglycinamide formyltransferase 1: purN (L6Y89_15860). Alternatively: Formate + ATP + 5'-Phosphoribosylglycinamide <=> ADP + Orthophosphate + 5'-Phosphoribosyl-N-formylglycinamide (R06974, EC 6.3.1.21). Catalysed by phosphoribosylglycinamide formyltransferase 2: purT (L6Y89_12985).
4. 5'-Phosphoribosyl-N-formylglycinamide => 2-(Formamido)-N1-(5'-phosphoribosyl)acetamidine. ATP + 5'-Phosphoribosyl-N-formylglycinamide + L-Glutamine + H2O <=> ADP + Orthophosphate + 2-(Formamido)-N1-(5'-phosphoribosyl)acetamidine + L-Glutamate (R04463, EC 6.3.5.3). Catalysed by phosphoribosylformylglycinamidine synthase: purL (L6Y89_16205).
5. 2-(Formamido)-N1-(5'-phosphoribosyl)acetamidine => Aminoimidazole ribotide. ATP + 2-(Formamido)-N1-(5'-phosphoribosyl)acetamidine <=> ADP + Orthophosphate + Aminoimidazole ribotide (R04208, EC 6.3.3.1). Catalysed by phosphoribosylformylglycinamidine cyclo-ligase: purM (L6Y89_15855).
6. Aminoimidazole ribotide => 5-Carboxyamino-1-(5-phospho-D-ribosyl)imidazole. ATP + Aminoimidazole ribotide + HCO3- <=> ADP + Orthophosphate + 5-Carboxyamino-1-(5-phospho-D-ribosyl)imidazole (R07404, EC 6.3.4.18). Catalysed by 5-(carboxyamino)imidazole ribonucleotide synthase: purK (L6Y89_05165).
7. 5-Carboxyamino-1-(5-phospho-D-ribosyl)imidazole <=> 1-(5-Phospho-D-ribosyl)-5-amino-4-imidazolecarboxylate (R07405, EC 5.4.99.18). Catalysed by 5-(carboxyamino)imidazole ribonucleotide mutase: purE (L6Y89_05170).
8. 1-(5-Phospho-D-ribosyl)-5-amino-4-imidazolecarboxylate <=> 1-(5'-Phosphoribosyl)-5-amino-4-(N-succinocarboxamide)-imidazole. ATP + 1-(5-Phospho-D-ribosyl)-5-amino-4-imidazolecarboxylate + L-Aspartate <=> ADP + Orthophosphate + 1-(5'-Phosphoribosyl)-5-amino-4-(N-succinocarboxamide)-imidazole (R04591, EC 6.3.2.6). Catalysed by phosphoribosylaminoimidazole-succinocarboxamide synthase: L6Y89_15770.
9. 1-(5'-Phosphoribosyl)-5-amino-4-(N-succinocarboxamide)-imidazole <=> 1-(5'-Phosphoribosyl)-5-amino-4-imidazolecarboxamide. 1-(5'-Phosphoribosyl)-5-amino-4-(N-succinocarboxamide)-imidazole <=> Fumarate + 1-(5'-Phosphoribosyl)-5-amino-4-imidazolecarboxamide (R04559, EC 4.3.2.2). Catalysed by adenylosuccinate lyase: purB (L6Y89_08460).
10. 1-(5'-Phosphoribosyl)-5-amino-4-imidazolecarboxamide => 1-(5'-Phosphoribosyl)-5-formamido-4-imidazolecarboxamide. 10-Formyltetrahydrofolate + 1-(5'-Phosphoribosyl)-5-amino-4-imidazolecarboxamide <=> Tetrahydrofolate + 1-(5'-Phosphoribosyl)-5-formamido-4-imidazolecarboxamide (R04560, EC 2.1.2.3). Catalysed by phosphoribosylaminoimidazolecarboxamide formyltransferase / IMP cyclohydrolase: purH (L6Y89_01180).
11. 1-(5'-Phosphoribosyl)-5-formamido-4-imidazolecarboxamide <=> IMP. IMP + H2O <=> 1-(5'-Phosphoribosyl)-5-formamido-4-imidazolecarboxamide (R01127, EC 3.5.4.10). Catalysed by phosphoribosylaminoimidazolecarboxamide formyltransferase / IMP cyclohydrolase: purH.

## Reaction sequence 2
1. IMP => Xanthosine 5'-phosphate. IMP + NAD+ + H2O <=> Xanthosine 5'-phosphate + NADH + H+ (R01130, EC 1.1.1.205). Catalysed by IMP dehydrogenase: guaB (L6Y89_15965).
2. Xanthosine 5'-phosphate => GMP. ATP + Xanthosine 5'-phosphate + Ammonia <=> AMP + Diphosphate + GMP (R01230, EC 6.3.5.2). Catalysed by GMP synthase (glutamine-hydrolysing): L6Y89_14690, guaA (L6Y89_15960). Alternatively: ATP + Xanthosine 5'-phosphate + L-Glutamine + H2O <=> AMP + Diphosphate + GMP + L-Glutamate (R01231, EC 6.3.5.2). Catalysed by GMP synthase (glutamine-hydrolysing): L6Y89_14690, guaA.
3. GMP <=> GDP. ATP + GMP <=> ADP + GDP (R00332, EC 2.7.4.8). Catalysed by guanylate kinase: gmk (L6Y89_00415).
4. GDP <=> GTP. ATP + GDP <=> ADP + GTP (R00330, EC 2.7.4.6). Catalysed by nucleoside-diphosphate kinase: ndk (L6Y89_16035).

## Reaction sequence 3
1. IMP => N6-(1,2-Dicarboxyethyl)-AMP. GTP + IMP + L-Aspartate <=> GDP + Orthophosphate + N6-(1,2-Dicarboxyethyl)-AMP (R01135, EC 6.3.4.4). Catalysed by adenylosuccinate synthase: L6Y89_01910.
2. N6-(1,2-Dicarboxyethyl)-AMP => AMP. N6-(1,2-Dicarboxyethyl)-AMP <=> Fumarate + AMP (R01083, EC 4.3.2.2). Catalysed by adenylosuccinate lyase: purB.
3. AMP <=> ADP. ATP + AMP <=> 2 ADP (R00127, EC 2.7.4.3). Catalysed by adenylate kinase: adk (L6Y89_05055).
4. ADP <=> ATP. ATP + NDP <=> ADP + Nucleoside triphosphate (R00331, EC 2.7.4.6). Catalysed by nucleoside-diphosphate kinase: ndk.

## Reaction sequence 4
1. ADP => dADP. dADP + Thioredoxin disulfide + H2O <=> Thioredoxin + ADP (R02017, EC 1.17.4.1). Catalysed by ribonucleoside-diphosphate reductase alpha chain: nrdA (L6Y89_14990), nrdE (L6Y89_16770); ribonucleoside-diphosphate reductase beta chain: nrdB (L6Y89_14995), nrdF (L6Y89_16775).
2. dADP <=> dATP. ATP + dADP <=> ADP + dATP (R01137, EC 2.7.4.6). Catalysed by nucleoside-diphosphate kinase: ndk.
3. New starting compound: GDP => dGDP. dGDP + Thioredoxin disulfide + H2O <=> GDP + Thioredoxin (R02019, EC 1.17.4.1). Catalysed by ribonucleoside-diphosphate reductase alpha chain: nrdA, nrdE; ribonucleoside-diphosphate reductase beta chain: nrdB, nrdF.
4. dGDP <=> dGTP. ATP + dGDP <=> ADP + dGTP (R01857, EC 2.7.4.6). Catalysed by nucleoside-diphosphate kinase: ndk.
5. New starting compound: CDP => dCDP. dCDP + Thioredoxin disulfide + H2O <=> Thioredoxin + CDP (R02024, EC 1.17.4.1). Catalysed by ribonucleoside-diphosphate reductase alpha chain: nrdA, nrdE; ribonucleoside-diphosphate reductase beta chain: nrdB, nrdF.
6. dCDP => dCTP. ATP + dCDP <=> ADP + dCTP (R02326, EC 2.7.4.6). Catalysed by nucleoside-diphosphate kinase: ndk.
7. New starting compound: UDP => dUDP. dUDP + Thioredoxin disulfide + H2O <=> Thioredoxin + UDP (R02018, EC 1.17.4.1). Catalysed by ribonucleoside-diphosphate reductase alpha chain: nrdA, nrdE; ribonucleoside-diphosphate reductase beta chain: nrdB, nrdF.
8. dUDP => dUTP. ATP + dUDP <=> ADP + dUTP (R02331, EC 2.7.4.6). Catalysed by nucleoside-diphosphate kinase: ndk.

## Reaction sequence 5 (genes listed for only part of it)
1. Xanthine => Urate. Reaction R02103 or R02107. No gene is listed for this step.
2. Urate => 5-Hydroxyisourate. Urate + NADH + H+ + Oxygen <=> 5-Hydroxyisourate + NAD+ + H2O (R09514, EC 1.14.13.113). Catalysed by FAD-dependent urate hydroxylase: hpxO (L6Y89_07660).
3. 5-Hydroxyisourate => 5-Hydroxy-2-oxo-4-ureido-2,5-dihydro-1H-imidazole-5-carboxylate. 5-Hydroxyisourate + H2O <=> 5-Hydroxy-2-oxo-4-ureido-2,5-dihydro-1H-imidazole-5-carboxylate (R06601, EC 3.5.2.17). Catalysed by 5-hydroxyisourate hydrolase: uraH (L6Y89_00320), uraH (L6Y89_07670).
4. 5-Hydroxy-2-oxo-4-ureido-2,5-dihydro-1H-imidazole-5-carboxylate => (S)-Allantoin. 5-Hydroxy-2-oxo-4-ureido-2,5-dihydro-1H-imidazole-5-carboxylate <=> (S)-Allantoin + CO2 (R06604, EC 4.1.1.97). Catalysed by 2-oxo-4-hydroxy-4-carboxy-5-ureidoimidazoline decarboxylase: uraD (L6Y89_07665).
5. (S)-Allantoin <=> Allantoate. (S)-Allantoin + H2O <=> Allantoate (R02425, EC 3.5.2.5). Catalysed by allantoinase: puuE (L6Y89_07695).
6. Allantoate <=> Urea. Reaction R02422. No gene is listed for this step.

## Reaction sequence 6 (genes listed for only part of it)
1. AMP => IMP. Reaction R00181. No gene is listed for this step.
2. IMP => Inosine. IMP + H2O <=> Inosine + Orthophosphate (R01126, EC 3.1.3.5, 3.1.3.-). Catalysed by 5'-nucleotidase: nagD (L6Y89_06070); 5'/3'-nucleotidase: surE (L6Y89_17170); 5'-nucleotidase / UDP-sugar diphosphatase: ushA (L6Y89_05080); GMP/IMP 5'-nucleotidase: yrfG (L6Y89_20540).
3. From the substrate of step 1: AMP => Adenosine. AMP + H2O <=> Adenosine + Orthophosphate (R00183, EC 3.1.3.5). Catalysed by 5'-nucleotidase: nagD; 5'/3'-nucleotidase: surE; 5'-nucleotidase / UDP-sugar diphosphatase: ushA.
4. Adenosine => Inosine. Adenosine + H2O <=> Inosine + Ammonia (R01560, EC 3.5.4.4). Catalysed by adenosine deaminase: add (L6Y89_09430); purine-nucleoside/S-methyl-5'-thioadenosine phosphorylase / adenosine deaminase: pgeF (L6Y89_16395).
5. Inosine <=> Hypoxanthine. Inosine + Orthophosphate <=> Hypoxanthine + alpha-D-Ribose 1-phosphate (R01863, EC 2.4.2.1). Catalysed by purine-nucleoside phosphorylase: xapA (L6Y89_02860); purine-nucleoside phosphorylase: deoD (L6Y89_03055); purine-nucleoside/S-methyl-5'-thioadenosine phosphorylase / adenosine deaminase: pgeF; purine/pyrimidine-nucleoside phosphorylase: ppnP (L6Y89_04570).
6. Hypoxanthine => Xanthine. Reaction R01768 or R01769. No gene is listed for this step.
7. Xanthine => Urate. Reaction R02103 or R02107. No gene is listed for this step.

## Reaction sequence 7 (genes listed for only part of it)
1. GMP => Guanosine. GMP + H2O <=> Guanosine + Orthophosphate (R01227, EC 3.1.3.5, 3.1.3.-). Catalysed by 5'-nucleotidase: nagD; 5'/3'-nucleotidase: surE; 5'-nucleotidase / UDP-sugar diphosphatase: ushA; GMP/IMP 5'-nucleotidase: yrfG.
2. Guanosine <=> Guanine. Guanosine + Orthophosphate <=> Guanine + alpha-D-Ribose 1-phosphate (R02147, EC 2.4.2.1). Catalysed by purine-nucleoside phosphorylase: xapA; purine-nucleoside phosphorylase: deoD; purine-nucleoside/S-methyl-5'-thioadenosine phosphorylase / adenosine deaminase: pgeF; purine/pyrimidine-nucleoside phosphorylase: ppnP.
3. Guanine => Xanthine. Guanine + H2O <=> Xanthine + Ammonia (R01676, EC 3.5.4.3). Catalysed by guanine deaminase: guaD (L6Y89_07675).
4. Xanthine => Urate. Reaction R02103 or R02107. No gene is listed for this step.

## Further reactions
- D-Ribose 5-phosphate => 5-Phospho-alpha-D-ribose 1-diphosphate. ATP + D-Ribose 5-phosphate <=> AMP + 5-Phospho-alpha-D-ribose 1-diphosphate (R01049, EC 2.7.6.1). Catalysed by ribose-phosphate pyrophosphokinase: prs (L6Y89_12385).
- 1-(5'-Phosphoribosyl)-5-amino-4-imidazolecarboxamide <=> 5-Amino-4-imidazolecarboxyamide. 1-(5'-Phosphoribosyl)-5-amino-4-imidazolecarboxamide + Diphosphate <=> 5-Amino-4-imidazolecarboxyamide + 5-Phospho-alpha-D-ribose 1-diphosphate (R04378, EC 2.4.2.7). Catalysed by adenine phosphoribosyltransferase: apt (L6Y89_05030).
- AMP => Adenine. AMP + H2O <=> Adenine + D-Ribose 5-phosphate (R00182, EC 3.2.2.4). Catalysed by AMP nucleosidase: L6Y89_14030; pyrimidine/purine-5'-nucleotide nucleosidase: ppnN (L6Y89_17340).
- Adenine => Hypoxanthine. Adenine + H2O <=> Hypoxanthine + Ammonia (R01244, EC 3.5.4.2). Catalysed by adenine deaminase: L6Y89_14530.
- Hypoxanthine => IMP. IMP + Diphosphate <=> Hypoxanthine + 5-Phospho-alpha-D-ribose 1-diphosphate (R01132, EC 2.4.2.8). Catalysed by hypoxanthine phosphoribosyltransferase: hpt (L6Y89_03685), L6Y89_09880.
- Adenine <=> Deoxyadenosine. Deoxyadenosine + Orthophosphate <=> Adenine + 2-Deoxy-D-ribose 1-phosphate (R02557, EC 2.4.2.1). Catalysed by purine-nucleoside phosphorylase: xapA; purine-nucleoside phosphorylase: deoD.
- dAMP <=> dADP. ATP + dAMP <=> ADP + dADP (R01547, EC 2.7.4.3). Catalysed by adenylate kinase: adk.
- dAMP <=> Deoxyadenosine. dAMP + H2O <=> Deoxyadenosine + Orthophosphate (R02088, EC 3.1.3.5, 3.1.3.89). Catalysed by 5'-nucleotidase: nagD; 5'/3'-nucleotidase: surE; 5'-deoxynucleotidase: yfbR (L6Y89_15190); 5'-nucleotidase / UDP-sugar diphosphatase: ushA.
- Deoxyadenosine => Deoxyinosine. Deoxyadenosine + H2O <=> Deoxyinosine + Ammonia (R02556, EC 3.5.4.4). Catalysed by adenosine deaminase: add.
- Deoxyinosine <=> Hypoxanthine. Deoxyinosine + Orthophosphate <=> Hypoxanthine + 2-Deoxy-D-ribose 1-phosphate (R02748, EC 2.4.2.1). Catalysed by purine-nucleoside phosphorylase: xapA; purine-nucleoside phosphorylase: deoD.
- AMP <=> Adenine. AMP + Diphosphate <=> Adenine + 5-Phospho-alpha-D-ribose 1-diphosphate (R00190, EC 2.4.2.7). Catalysed by adenine phosphoribosyltransferase: apt.
- Inosine <=> IMP. ATP + Inosine <=> ADP + IMP (R01131, EC 2.7.1.73). Catalysed by inosine kinase: L6Y89_05065.
- Adenosine <=> Adenine. Adenosine + Orthophosphate <=> Adenine + alpha-D-Ribose 1-phosphate (R01561, EC 2.4.2.1). Catalysed by purine-nucleoside phosphorylase: xapA; purine-nucleoside phosphorylase: deoD; purine-nucleoside/S-methyl-5'-thioadenosine phosphorylase / adenosine deaminase: pgeF; purine/pyrimidine-nucleoside phosphorylase: ppnP.
- Xanthine => Xanthosine 5'-phosphate. Xanthosine 5'-phosphate + Diphosphate <=> Xanthine + 5-Phospho-alpha-D-ribose 1-diphosphate (R02142, EC 2.4.2.22, 2.4.2.8). Catalysed by hypoxanthine phosphoribosyltransferase: hpt, L6Y89_09880; xanthine phosphoribosyltransferase: gpt (L6Y89_04210).
- Xanthosine 5'-phosphate => Xanthosine. Xanthosine 5'-phosphate + H2O <=> Xanthosine + Orthophosphate (R02719, EC 3.1.3.5). Catalysed by 5'-nucleotidase: nagD; 5'/3'-nucleotidase: surE; 5'-nucleotidase / UDP-sugar diphosphatase: ushA.
- Xanthosine <=> Xanthine. Xanthosine + Orthophosphate <=> Xanthine + alpha-D-Ribose 1-phosphate (R02297, EC 2.4.2.1). Catalysed by purine-nucleoside phosphorylase: xapA; purine-nucleoside phosphorylase: deoD; purine/pyrimidine-nucleoside phosphorylase: ppnP.
- Allantoate => (S)-Ureidoglycine. Allantoate + H2O <=> (S)-Ureidoglycine + Ammonia + CO2 (R02423, EC 3.5.3.9). Catalysed by allantoate deiminase: hpxK (L6Y89_07770).
- Urea => HCO3- + Ammonia. Urea + 2 H2O <=> HCO3- + 2 Ammonia (R13420, EC 3.5.1.5). Catalysed by urease subunit alpha: ureC (L6Y89_18705); urease subunit beta: L6Y89_18700; urease subunit gamma: L6Y89_18695.
- Oxalureate => Oxamate + Carbamoyl phosphate. Carbamoyl phosphate + Oxamate <=> Orthophosphate + Oxalureate (R02937, EC 2.1.3.5). Catalysed by oxamate carbamoyltransferase: L6Y89_07725.
- Carbamoyl phosphate => HCO3- + Ammonia. ATP + Ammonia + HCO3- <=> ADP + Carbamoyl phosphate + H2O (R00150, EC 2.7.2.2). Catalysed by carbamate kinase: arcC (L6Y89_02455), L6Y89_16695.
- Oxamate => Oxalate + Ammonia. Oxamate + H2O <=> Oxalate + Ammonia (R11617, EC 3.5.1.126). Catalysed by oxamate amidohydrolase: hpxW (L6Y89_07735).
- (S)-Ureidoglycine => Glycine + Oxalureate. (S)-Ureidoglycine + Glyoxylate <=> Glycine + Oxalureate (R10908, EC 2.6.1.112). Catalysed by (S)-ureidoglycine---glyoxylate transaminase: L6Y89_07765.
- P1,P4-Bis(5'-adenosyl)tetraphosphate => ADP. P1,P4-Bis(5'-adenosyl)tetraphosphate + H2O <=> 2 ADP (R00125, EC 3.6.1.41). Catalysed by bis(5'-nucleosyl)-tetraphosphatase (symmetrical): apaH (L6Y89_03305).
- ATP => AMP. ATP + H2O <=> AMP + Diphosphate (R00087, EC 3.6.1.9). Catalysed by nucleoside triphosphate diphosphatase: mazG (L6Y89_17275).
- ATP => 3',5'-Cyclic AMP. ATP <=> 3',5'-Cyclic AMP + Diphosphate (R00089, EC 4.6.1.1). Catalysed by adenylate cyclase, class 1: cyaA (L6Y89_00745).
- 3',5'-Cyclic AMP => AMP. 3',5'-Cyclic AMP + H2O <=> AMP (R00191, EC 3.1.4.53). Catalysed by 3',5'-cyclic-AMP phosphodiesterase: cpdA (L6Y89_18565).
- ATP => dATP. ATP + Formate <=> dATP + CO2 + H2O (R11634, EC 1.1.98.6). Catalysed by ribonucleoside-triphosphate reductase (formate): nrdD (L6Y89_02355).
- GMP => IMP. IMP + Ammonia + NADP+ <=> GMP + NADPH + H+ (R01134, EC 1.7.1.7). Catalysed by GMP reductase: L6Y89_03565.
- GMP <=> Guanosine. ATP + Guanosine <=> ADP + GMP (R01228, EC 2.7.1.73). Catalysed by inosine kinase: L6Y89_05065.
- Guanine => GMP. GMP + Diphosphate <=> Guanine + 5-Phospho-alpha-D-ribose 1-diphosphate (R01229, EC 2.4.2.22, 2.4.2.8). Catalysed by hypoxanthine phosphoribosyltransferase: hpt, L6Y89_09880; xanthine phosphoribosyltransferase: gpt.
- dGTP => dGMP. dGTP + H2O <=> dGMP + Diphosphate (R01855, EC 3.6.1.-). Catalysed by XTP/dITP diphosphohydrolase: L6Y89_18150.
- dGMP <=> Deoxyguanosine. dGMP + H2O <=> Deoxyguanosine + Orthophosphate (R01968, EC 3.1.3.5, 3.1.3.89). Catalysed by 5'-nucleotidase: nagD; 5'/3'-nucleotidase: surE; 5'-deoxynucleotidase: yfbR; 5'-nucleotidase / UDP-sugar diphosphatase: ushA.
- dGMP <=> dGDP. ATP + dGMP <=> ADP + dGDP (R02090, EC 2.7.4.8). Catalysed by guanylate kinase: gmk.
- N6-Succino-2-amino-2'-deoxyadenylate => dZMP. N6-Succino-2-amino-2'-deoxyadenylate <=> dZMP + Fumarate (R12851, EC 4.3.2.2). Catalysed by adenylosuccinate lyase: purB.
- dZMP => dZDP. dZMP + ATP <=> dZDP + ADP (R12852, EC 2.7.4.8). Catalysed by guanylate kinase: gmk.
- dZDP => dZTP. dZDP + ATP <=> dZTP + ADP (R12853, EC 2.7.4.6). Catalysed by nucleoside-diphosphate kinase: ndk.
- Deoxyguanosine <=> Guanine. Deoxyguanosine + Orthophosphate <=> Guanine + 2-Deoxy-D-ribose 1-phosphate (R01969, EC 2.4.2.1). Catalysed by purine-nucleoside phosphorylase: xapA; purine-nucleoside phosphorylase: deoD.
- dGTP => Deoxyguanosine. dGTP + H2O <=> Deoxyguanosine + Triphosphate (R01856, EC 3.1.5.1). Catalysed by dGTPase: dgt (L6Y89_03820).
- GTP => GMP. GTP + H2O <=> GMP + Diphosphate (R00426, EC 3.6.1.9). Catalysed by nucleoside triphosphate diphosphatase: mazG.
- GTP => Guanosine 3'-diphosphate 5'-triphosphate. ATP + GTP <=> AMP + Guanosine 3'-diphosphate 5'-triphosphate (R00429, EC 2.7.6.5). Catalysed by GTP pyrophosphokinase: relA (L6Y89_17280); GTP diphosphokinase / guanosine-3',5'-bis(diphosphate) 3'-diphosphatase: spoT (L6Y89_00405).
- Guanosine 3'-diphosphate 5'-triphosphate <=> Guanosine 3',5'-bis(diphosphate). Guanosine 3'-diphosphate 5'-triphosphate + H2O <=> Guanosine 3',5'-bis(diphosphate) + Orthophosphate (R03409, EC 3.6.1.11, 3.6.1.40). Catalysed by exopolyphosphatase / guanosine-5'-triphosphate,3'-diphosphate pyrophosphatase: gppA (L6Y89_00625), ppx (L6Y89_15870).
- Guanosine 3',5'-bis(diphosphate) <=> GDP. Guanosine 3',5'-bis(diphosphate) + H2O <=> GDP + Diphosphate (R00336, EC 3.1.7.2). Catalysed by GTP diphosphokinase / guanosine-3',5'-bis(diphosphate) 3'-diphosphatase: spoT.
- GTP => 3',5'-Cyclic GMP. GTP <=> 3',5'-Cyclic GMP + Diphosphate (R00434, EC 4.6.1.1). Catalysed by adenylate cyclase, class 1: cyaA.
- GTP => dGTP. GTP + Formate <=> dGTP + CO2 + H2O (R11633, EC 1.1.98.6). Catalysed by ribonucleoside-triphosphate reductase (formate): nrdD.
- ITP => IDP. ITP + H2O <=> IDP + Orthophosphate (R00719, EC 3.6.1.73). Catalysed by inosine/xanthosine triphosphatase: yjjX (L6Y89_03110).
- IDP <=> ITP. ATP + IDP <=> ADP + ITP (R00722, EC 2.7.4.6). Catalysed by nucleoside-diphosphate kinase: ndk.
- ITP => IMP. ITP + H2O <=> IMP + Diphosphate (R00720, EC 3.6.1.66). Catalysed by XTP/dITP diphosphohydrolase: L6Y89_18150; nucleoside triphosphate diphosphatase: mazG.
- ADP-ribose => D-Ribose 5-phosphate. ADP-ribose + H2O <=> AMP + D-Ribose 5-phosphate (R01054, EC 3.6.1.13, 3.6.1.-). Catalysed by ADP-ribose diphosphatase: nudF (L6Y89_18575); ADP compounds hydrolase: nudE (L6Y89_20530).
- alpha-D-Ribose 1-phosphate <=> D-Ribose 5-phosphate (R01057, EC 5.4.2.2, 5.4.2.7). Catalysed by phosphoglucomutase: pgm (L6Y89_06140); phosphopentomutase: deoB (L6Y89_03050).
- XTP => Xanthosine 5'-phosphate. XTP + H2O <=> Xanthosine 5'-phosphate + Diphosphate (R02720, EC 3.6.1.66). Catalysed by XTP/dITP diphosphohydrolase: L6Y89_18150.
- dIDP <=> dITP. ATP + dIDP <=> ADP + dITP (R03530, EC 2.7.4.6). Catalysed by nucleoside-diphosphate kinase: ndk.
- dITP => 2'-Deoxyinosine 5'-phosphate. dITP + H2O <=> 2'-Deoxyinosine 5'-phosphate + Diphosphate (R03531, EC 3.6.1.66). Catalysed by XTP/dITP diphosphohydrolase: L6Y89_18150.
- 2',3'-Cyclic AMP => 3'-AMP. 2',3'-Cyclic AMP + H2O <=> 3'-AMP (R03537, EC 3.1.4.16). Catalysed by 2',3'-cyclic-nucleotide 2'-phosphodiesterase / 3'-nucleotidase: L6Y89_02140.
- 3'-AMP => Adenosine. 3'-AMP + H2O <=> Adenosine + Orthophosphate (R01562, EC 3.1.3.6). Catalysed by 2',3'-cyclic-nucleotide 2'-phosphodiesterase / 3'-nucleotidase: L6Y89_02140; 5'/3'-nucleotidase: surE.
- 2',3'-Cyclic GMP => Guanosine 3'-phosphate. 2',3'-Cyclic GMP + H2O <=> Guanosine 3'-phosphate (R05135, EC 3.1.4.16). Catalysed by 2',3'-cyclic-nucleotide 2'-phosphodiesterase / 3'-nucleotidase: L6Y89_02140.
- Guanosine 3'-phosphate => Guanosine. Guanosine 3'-phosphate + H2O <=> Guanosine + Orthophosphate (R02148, EC 3.1.3.6). Catalysed by 2',3'-cyclic-nucleotide 2'-phosphodiesterase / 3'-nucleotidase: L6Y89_02140; 5'/3'-nucleotidase: surE.
- Sulfate => Adenylyl sulfate. ATP + Sulfate <=> Diphosphate + Adenylyl sulfate (R00529, EC 2.7.7.4). Catalysed by sulfate adenylyltransferase subunit 1: cysN (L6Y89_17205); sulfate adenylyltransferase subunit 2: cysD (L6Y89_17210).
- Adenylyl sulfate => 3'-Phosphoadenylyl sulfate. ATP + Adenylyl sulfate <=> ADP + 3'-Phosphoadenylyl sulfate (R00509, EC 2.7.1.25). Catalysed by adenylylsulfate kinase: cysC (L6Y89_17200).

This pathway is Purine metabolism - Enterobacter mori.
KEGG pathway emor00230
Class: Metabolism > Nucleotide metabolism

## Modules complete in this genome
- De novo purine biosynthesis, PRPP + glutamine => IMP (M00048)
- Adenine ribonucleotide biosynthesis, IMP => ADP,ATP (M00049)
- Guanine ribonucleotide biosynthesis, IMP => GDP,GTP (M00050)
- Deoxyribonucleotide biosynthesis, ADP/GDP/CDP/UDP => dATP/dGTP/dCTP/dUTP (M00053)
- PRPP biosynthesis, ribose-5P => PRPP (M00005)
